Organism: Polycladomyces abyssicola. Proteins placed by automatic annotation (unreviewed entries).

Sub-pathway: IMP from hypoxanthine
Step 1 of 1: hypoxanthine phosphoribosyltransferase (EC 2.4.2.8). Genes: hprT (JIR001_00850, A0A8D5UDW2)
  GMP + diphosphate = guanine + 5-phospho-alpha-D-ribose 1-diphosphate [RHEA:25424]
  IMP + diphosphate = hypoxanthine + 5-phospho-alpha-D-ribose 1-diphosphate [RHEA:17973]

Pathway: IMP biosynthesis via salvage pathway (purine metabolism) in Polycladomyces abyssicola.
